Chromatin organisation > chromatin remodeling complexes > ATPase core components > SSO1653-like group > ERCC6 chromatin remodeling factor
Chondrus crispus, MapMan bin assignment (Mercator4 X4, Ensembl Plants 39)

Identifier: 12.4.1.4.3
Parent bin: Chromatin organisation > chromatin remodeling complexes > ATPase core components > SSO1653-like group

Genes assigned to this bin (1):
- CHC_T00010045001 (hypothetical protein)
